Organism: Oryza glumaepatula
Source: PlantRegMap (part 5 of 6)
Method: promoter scan with the factor's binding motif, no further support

Genes with the motif in their promoter, continued:
OGLUM06G29150, OGLUM08G06850, OGLUM12G04980, OGLUM01G27300, OGLUM02G37920, OGLUM07G21480, OGLUM06G08780, OGLUM10G13700, OGLUM07G14710, OGLUM08G00570, OGLUM04G16700, EPlOGLuG00000000988, OGLUM02G05510, OGLUM04G23190, OGLUM07G03320, OGLUM05G20410, OGLUM10G02560, OGLUM09G19550, OGLUM06G29470, OGLUM07G18660, OGLUM07G25800, OGLUM05G01400, OGLUM07G06760, OGLUM10G12030, OGLUM02G07580,
OGLUM11G17150, OGLUM04G30850, OGLUM06G13540, OGLUM06G06490, OGLUM11G14380, OGLUM01G10440, EPlOGLuG00000003495, OGLUM01G50110, OGLUM02G02930, OGLUM01G16800, OGLUM05G00860, OGLUM01G33360, OGLUM03G19410, OGLUM02G19890, OGLUM07G10980, OGLUM01G23650, EPlOGLuG00000000256, OGLUM09G12000, OGLUM02G03620, EPlOGLuG00000000262, OGLUM12G00650, EPlOGLuG00000000625, OGLUM03G02960, OGLUM07G13560, OGLUM02G11340,
OGLUM05G08190, OGLUM02G34830, OGLUM08G19280, OGLUM06G19800, OGLUM03G19510, OGLUM03G34090, OGLUM06G20840, EPlOGLuG00000000744, EPlOGLuG00000000600, OGLUM04G28190, OGLUM03G04710, OGLUM10G03870, OGLUM01G48140, OGLUM08G20950, EPlOGLuG00000002468, OGLUM02G07330, OGLUM07G10460, EPlOGLuG00000000193, OGLUM10G02310, OGLUM11G13540, OGLUM04G20600, OGLUM02G19320, OGLUM01G35390, OGLUM06G22120, OGLUM05G29590,
OGLUM10G04710, OGLUM03G28220, OGLUM01G00420, OGLUM09G16140, OGLUM11G06770, OGLUM05G26230, OGLUM11G07340, OGLUM01G17080, OGLUM08G10410, OGLUM02G37030, OGLUM06G28750, OGLUM11G20160, OGLUM05G27840, OGLUM03G13920, OGLUM07G14860, OGLUM02G27630, OGLUM06G23990, OGLUM02G29580, OGLUM02G18150, OGLUM08G06500, OGLUM10G14860, OGLUM04G05960, OGLUM01G19390, OGLUM03G08610, OGLUM06G10520,
OGLUM12G10920, OGLUM07G05780, OGLUM08G19420, OGLUM01G42960, OGLUM02G28110, EPlOGLuG00000001869, OGLUM02G33620, OGLUM08G17980, OGLUM06G25140, OGLUM02G13040, OGLUM07G22710, OGLUM11G21970, OGLUM10G09630, OGLUM05G27140, OGLUM11G01690, OGLUM02G28440, OGLUM01G37360, OGLUM02G09230, OGLUM03G38180, OGLUM01G20810, OGLUM02G06910, OGLUM05G17010, OGLUM08G21780, OGLUM06G17360, OGLUM11G22920,
OGLUM10G19040, OGLUM04G25570, OGLUM01G05720, OGLUM05G29730, OGLUM08G19060, OGLUM01G46860, OGLUM06G05460, OGLUM10G00900, OGLUM08G07020, OGLUM01G34080, OGLUM03G37300, OGLUM09G03920, OGLUM03G37770, OGLUM09G01690, OGLUM09G14680, OGLUM03G12990, OGLUM10G10020, OGLUM01G41140, OGLUM12G00890, OGLUM02G05720, OGLUM06G22600, OGLUM03G15250, OGLUM05G29080, OGLUM11G19260, OGLUM03G32330,
OGLUM06G27960, OGLUM09G09640, OGLUM05G11180, OGLUM03G38660, OGLUM01G04870, OGLUM03G31360, OGLUM05G15500, OGLUM01G37530, OGLUM04G12750, OGLUM04G26730, OGLUM12G18890, OGLUM10G15570, OGLUM03G31530, OGLUM06G17040, OGLUM02G39710, OGLUM01G44190, OGLUM02G03680, EPlOGLuG00000003521, OGLUM12G01060, OGLUM01G44330, OGLUM06G09600, OGLUM02G19050, OGLUM10G19100, EPlOGLuG00000002805, OGLUM01G40160,
OGLUM03G30980, OGLUM01G49940, EPlOGLuG00000000719, OGLUM10G19220, OGLUM03G04440, OGLUM10G18370, OGLUM07G15440, OGLUM08G22930, OGLUM12G09750, OGLUM06G22900, OGLUM03G31200, OGLUM04G09980, OGLUM05G25940, OGLUM07G13550, OGLUM07G14720, OGLUM09G15900, OGLUM09G14110, OGLUM01G20050, OGLUM06G05140, OGLUM05G12130, OGLUM05G01690, OGLUM08G08860, OGLUM12G10970, OGLUM01G46920, OGLUM09G20520,
OGLUM05G14270, OGLUM01G11510, OGLUM03G37110, OGLUM04G21310, OGLUM03G37370, OGLUM08G23370, OGLUM04G25090, OGLUM09G06570, OGLUM05G21600, OGLUM10G00790, OGLUM12G17450, OGLUM04G12970, OGLUM03G20720, OGLUM02G17970, OGLUM04G24770, OGLUM08G22720, OGLUM04G22100, OGLUM05G19700, OGLUM01G05330, OGLUM03G11440, OGLUM01G29350, OGLUM02G07490, OGLUM03G23710, OGLUM10G06690, OGLUM06G21720,
OGLUM12G08660, OGLUM01G25610, OGLUM11G08050, EPlOGLuG00000000605, OGLUM01G00860, OGLUM07G04470, OGLUM03G28140, OGLUM11G10890, OGLUM07G07170, OGLUM01G49200, OGLUM06G27320, OGLUM03G38340, OGLUM04G17420, OGLUM12G05700, OGLUM06G10300, OGLUM08G22160, OGLUM05G27950, OGLUM11G19840, OGLUM09G00700, OGLUM09G01280, OGLUM02G33740, OGLUM01G46170, OGLUM09G12290, OGLUM02G00610, OGLUM08G00820,
OGLUM03G08680, OGLUM03G14020, OGLUM03G07600, OGLUM05G28800, OGLUM05G17630, OGLUM09G04830, OGLUM06G18890, OGLUM06G03140, OGLUM09G11730, OGLUM02G37460, OGLUM03G03620, OGLUM09G17930, OGLUM08G19380, EPlOGLuG00000002070, OGLUM05G17750, OGLUM02G13270, OGLUM04G25920, OGLUM05G17110, OGLUM02G08630, OGLUM02G17430, OGLUM01G27340, OGLUM04G06880, OGLUM07G08400, OGLUM09G14290, OGLUM03G22570,
EPlOGLuG00000003224, OGLUM03G26390, OGLUM04G18350, OGLUM05G13390, OGLUM08G12300, OGLUM07G12300, OGLUM05G00490, OGLUM02G29450, OGLUM08G01400, OGLUM09G10980, OGLUM06G27660, OGLUM04G30320, EPlOGLuG00000003466, OGLUM07G26530, OGLUM11G20600, OGLUM01G03310, OGLUM08G21960, OGLUM04G16320, OGLUM10G19930, OGLUM09G03060, OGLUM05G27180, OGLUM06G04330, OGLUM01G04030, OGLUM01G33670, OGLUM07G15050,
EPlOGLuG00000002059, OGLUM08G01330, OGLUM11G14920, OGLUM01G35660, OGLUM11G14540, OGLUM04G28370, OGLUM01G37120, OGLUM05G27210, OGLUM05G27880, OGLUM01G40670, OGLUM02G34160, OGLUM02G12030, OGLUM03G07540, OGLUM04G04500, OGLUM07G08850, OGLUM10G01500, OGLUM12G08420, OGLUM08G16750, OGLUM03G23880, OGLUM10G17460, OGLUM09G21140, OGLUM12G06830, OGLUM01G32240, OGLUM08G05710, OGLUM01G02030,
OGLUM06G06400, OGLUM11G16960, EPlOGLuG00000001946, OGLUM06G18420, OGLUM03G15400, OGLUM07G02540, OGLUM03G26110, OGLUM08G04080, OGLUM01G47760, OGLUM06G24010, EPlOGLuG00000001967, OGLUM12G00060, OGLUM12G18980, OGLUM05G20790, OGLUM05G18260, OGLUM02G31280, OGLUM01G38250, EPlOGLuG00000000946, OGLUM05G27150, OGLUM05G27350, OGLUM04G08920, EPlOGLuG00000002993, OGLUM03G23570, OGLUM07G11560, OGLUM08G01710,
OGLUM02G35580, OGLUM10G05840, OGLUM09G11360, OGLUM11G16930, OGLUM03G18320, OGLUM01G21730, OGLUM07G00940, EPlOGLuG00000002298, OGLUM03G20970, OGLUM03G29230, OGLUM05G06970, OGLUM01G34570, OGLUM08G25400, OGLUM02G29270, OGLUM01G20160, OGLUM12G14050, OGLUM01G39580, OGLUM08G19160, OGLUM06G21920, OGLUM05G04020, OGLUM02G25510, EPlOGLuG00000000481, OGLUM05G19290, OGLUM04G03480, OGLUM05G29170,
OGLUM12G03210, EPlOGLuG00000001448, OGLUM03G17910, OGLUM02G25530, OGLUM09G05260, OGLUM11G06410, OGLUM09G17970, OGLUM06G05710, OGLUM10G00610, OGLUM08G02160, OGLUM02G00840, OGLUM12G18310, OGLUM06G21480, OGLUM07G16570, OGLUM11G05750, OGLUM02G35000, OGLUM03G23260, OGLUM12G15670, OGLUM12G20360, OGLUM08G16580, OGLUM07G06840, OGLUM04G21980, OGLUM07G06370, OGLUM07G08700, OGLUM02G38160,
OGLUM02G08740, OGLUM09G00390, OGLUM03G00990, OGLUM06G19580, OGLUM03G13760, OGLUM06G02420, OGLUM03G16850, EPlOGLuG00000002773, OGLUM12G09990, OGLUM04G15370, OGLUM08G11430, OGLUM02G29060, OGLUM09G17810, OGLUM10G02080, OGLUM02G39490, EPlOGLuG00000000907, OGLUM07G21610, OGLUM07G22520, OGLUM03G39190, OGLUM01G21430, OGLUM03G05600, OGLUM08G05410, OGLUM08G23970, OGLUM05G11670, OGLUM08G01440,
OGLUM03G21080, OGLUM08G22610, OGLUM12G01490, OGLUM08G19520, OGLUM04G28540, OGLUM11G20570, OGLUM01G22950, OGLUM01G02400, OGLUM08G15870, OGLUM01G38640, OGLUM01G43470, OGLUM02G03190, OGLUM02G08720, OGLUM01G24920, OGLUM09G12320, OGLUM06G15730, OGLUM03G05210, OGLUM10G02060, OGLUM11G19340, OGLUM08G17000, OGLUM07G10310, OGLUM11G15760, EPlOGLuG00000003189, OGLUM03G37390, OGLUM07G05740,
OGLUM12G00780, OGLUM11G07190, OGLUM07G04300, OGLUM03G32510, OGLUM09G02230, OGLUM02G38750, OGLUM05G06920, EPlOGLuG00000000858, OGLUM03G20160, OGLUM08G12830, OGLUM03G27340, OGLUM10G01250, OGLUM01G42710, OGLUM06G29600, OGLUM05G01300, OGLUM01G15030, OGLUM12G18090, OGLUM03G11520, OGLUM03G36150, OGLUM03G16640, OGLUM03G32970, OGLUM12G13640, OGLUM05G06410, OGLUM03G09120, OGLUM04G17640,
OGLUM10G11350, OGLUM04G15280, OGLUM11G13200, OGLUM08G08410, OGLUM01G21500, OGLUM07G13230, OGLUM06G24900, OGLUM01G43570, OGLUM09G05220, OGLUM03G35930, OGLUM10G01970, OGLUM01G24180, OGLUM03G30170, OGLUM10G17500, OGLUM08G06590, OGLUM04G21770, OGLUM06G22680, OGLUM12G17250, OGLUM09G07440, OGLUM12G15010, OGLUM11G17950, OGLUM03G30700, OGLUM12G13290, OGLUM05G07200, OGLUM08G06290,
OGLUM07G00150, OGLUM09G04400, OGLUM06G10600, OGLUM05G00700, OGLUM01G48200, OGLUM08G03510, OGLUM05G15770, EPlOGLuG00000000202, OGLUM06G09120, OGLUM01G33270, OGLUM05G16070, EPlOGLuG00000000651, OGLUM05G10890, OGLUM04G25830, OGLUM04G05380, OGLUM04G10930, OGLUM09G14390, OGLUM01G48000, OGLUM11G19800, OGLUM03G30960, OGLUM08G12130, OGLUM01G37110, OGLUM06G13680, EPlOGLuG00000000573, OGLUM03G25960,
OGLUM06G06510, EPlOGLuG00000002443, EPlOGLuG00000000986, OGLUM05G25410, OGLUM01G00340, OGLUM08G25420, OGLUM06G22480, OGLUM01G03760, OGLUM07G22210, OGLUM03G24610, OGLUM11G17780, OGLUM04G06310, OGLUM01G31630, OGLUM01G41520, OGLUM03G14410, OGLUM11G08500, OGLUM07G23180, OGLUM07G19140, OGLUM06G07020, OGLUM09G19110, OGLUM12G21840, EPlOGLuG00000000902, OGLUM08G02630, OGLUM10G09000, OGLUM02G24430,
OGLUM12G18120, OGLUM01G23470, OGLUM04G12620, EPlOGLuG00000000024, OGLUM04G16540, OGLUM06G04130, OGLUM07G12910, OGLUM03G17620, OGLUM03G35390, OGLUM02G07420, OGLUM10G07600, OGLUM12G10700, OGLUM02G17550, OGLUM08G01590, OGLUM08G21400, OGLUM10G17650, OGLUM07G15630, OGLUM01G16820, OGLUM11G18720, OGLUM05G13830, OGLUM07G06120, OGLUM06G06740, OGLUM08G16990, EPlOGLuG00000002154, EPlOGLuG00000000264,
OGLUM04G22790, OGLUM06G06350, OGLUM03G10340, OGLUM08G00700, OGLUM06G06160, EPlOGLuG00000001744, OGLUM04G29690, OGLUM04G08280, OGLUM05G23120, OGLUM10G12640, OGLUM09G14340, OGLUM06G00540, OGLUM03G22740, OGLUM05G14980, OGLUM01G14130, OGLUM06G00570, OGLUM03G25390, OGLUM11G15650, OGLUM10G08520, OGLUM08G03140, OGLUM06G28180, OGLUM11G01550, OGLUM01G15450, EPlOGLuG00000000546, OGLUM02G07040,
OGLUM05G15090, OGLUM05G03160, OGLUM03G21360, OGLUM06G06200, OGLUM05G06020, OGLUM06G00280, OGLUM05G14020, OGLUM03G07900, OGLUM06G07870, OGLUM04G29130, OGLUM11G04850, OGLUM11G10410, OGLUM08G08590, OGLUM05G26520, OGLUM01G46830, OGLUM04G19350, OGLUM11G06970, OGLUM05G23510, OGLUM01G06770, OGLUM10G14280, OGLUM02G01890, OGLUM03G31560, OGLUM01G07960, OGLUM05G09310, OGLUM09G07920,
OGLUM01G04960, OGLUM05G18600, OGLUM04G07290, OGLUM07G08370, OGLUM07G04010, OGLUM01G37140, OGLUM05G17020, OGLUM04G09320, OGLUM10G04190, OGLUM06G22140, EPlOGLuG00000000467, OGLUM09G10080, EPlOGLuG00000002648, OGLUM11G15210, OGLUM12G10490, OGLUM09G09090, EPlOGLuG00000000539, OGLUM12G18920, OGLUM01G26030, OGLUM12G00130, OGLUM06G09050, OGLUM03G13670, OGLUM08G22810, OGLUM04G22200, OGLUM01G45570,
OGLUM02G18870, OGLUM01G05820, OGLUM11G03650, OGLUM02G38560, OGLUM07G18120, OGLUM04G10620, OGLUM03G26300, OGLUM06G25280, OGLUM03G17230, OGLUM05G29630, OGLUM11G06310, OGLUM01G04140, OGLUM02G22440, OGLUM03G40010, OGLUM02G38480, OGLUM01G14280, OGLUM01G41250, OGLUM01G30420, OGLUM08G22420, OGLUM01G31230, OGLUM08G05690, OGLUM05G11090, OGLUM10G14880, OGLUM05G15940, OGLUM10G09490,
OGLUM05G20180, OGLUM12G22080, EPlOGLuG00000002219, OGLUM01G21990, OGLUM03G38100, OGLUM11G08270, OGLUM01G41560, OGLUM01G34460, OGLUM07G19480, OGLUM11G04660, OGLUM01G05220, OGLUM01G46680, OGLUM04G22190, OGLUM08G00110, OGLUM09G11680, OGLUM02G39170, OGLUM05G14410, OGLUM12G06080, OGLUM12G05280, OGLUM05G22910, OGLUM05G06430, OGLUM11G22430, OGLUM08G08460, OGLUM02G39690, OGLUM01G00770,
OGLUM02G19930, OGLUM03G00610, OGLUM11G05870, OGLUM06G28890, OGLUM10G08120, OGLUM03G04250, OGLUM01G11850, OGLUM03G12040, OGLUM12G21780, OGLUM01G29740, OGLUM03G14680, OGLUM04G13460, OGLUM11G15130, OGLUM12G22060, OGLUM06G01060, OGLUM02G33290, OGLUM10G04210, OGLUM02G39350, OGLUM10G12790, OGLUM01G41580, OGLUM05G27360, OGLUM12G03880, OGLUM09G13040, OGLUM02G14510, OGLUM06G12090,
OGLUM09G10000, OGLUM07G15690, OGLUM11G05150, OGLUM04G29890, OGLUM07G17990, OGLUM06G03260, OGLUM02G21600, OGLUM06G00140, OGLUM03G22850, OGLUM11G05770, OGLUM09G20920, OGLUM06G19290, OGLUM07G22600, EPlOGLuG00000002132, OGLUM02G21130, OGLUM02G07480, EPlOGLuG00000001501, OGLUM03G13680, OGLUM01G05110, OGLUM01G16090, OGLUM07G23810, EPlOGLuG00000001292, OGLUM01G10190, OGLUM05G11960, OGLUM11G17010,
OGLUM04G14690, OGLUM09G13150, EPlOGLuG00000001489, OGLUM02G14810, OGLUM02G15990, OGLUM03G23190, OGLUM05G24880, OGLUM11G08550, OGLUM05G20780, OGLUM09G00600, OGLUM03G05200, OGLUM06G22640, OGLUM01G00380, OGLUM11G03380, OGLUM09G03580, OGLUM12G08150, OGLUM07G25730, OGLUM12G09640, OGLUM07G24240, OGLUM01G32650, OGLUM11G14660, OGLUM04G29040, OGLUM07G19540, OGLUM01G33030, OGLUM02G15440,
OGLUM08G23260, OGLUM03G04310, OGLUM02G32900, OGLUM03G29000, OGLUM05G17100, OGLUM03G17060, OGLUM06G03540, OGLUM04G20830, OGLUM08G16470, OGLUM03G31110, OGLUM01G09020, OGLUM06G15980, OGLUM05G13060, OGLUM07G23100, OGLUM09G19830, OGLUM09G05660, OGLUM02G18110, OGLUM08G08380, OGLUM01G45680, OGLUM09G07320, OGLUM09G02090, OGLUM06G02820, OGLUM06G23400, OGLUM04G11660, OGLUM02G37790,
OGLUM01G26920, OGLUM08G09610, OGLUM11G10870, OGLUM09G20360, OGLUM06G05740, OGLUM05G15810, OGLUM01G30440, OGLUM04G08260, OGLUM02G06640, OGLUM02G03330, OGLUM06G28730, OGLUM06G02050, OGLUM02G09510, EPlOGLuG00000002469, OGLUM08G08370, OGLUM03G11380, OGLUM03G17130, OGLUM11G03980, OGLUM10G14430, OGLUM10G04200, OGLUM09G10300, OGLUM03G13940, OGLUM05G03790, OGLUM04G19100, OGLUM09G08460,
OGLUM06G29530, OGLUM05G00210, OGLUM07G19390, OGLUM01G04800, OGLUM09G13330, OGLUM03G07030, OGLUM05G12930, OGLUM06G06960, OGLUM12G20170, OGLUM01G35740, OGLUM03G33250, OGLUM12G07890, OGLUM11G15970, OGLUM11G08400, OGLUM07G14240, OGLUM12G06920, OGLUM05G07760, OGLUM02G21730, OGLUM06G21600, OGLUM11G06090, OGLUM05G14310, OGLUM06G09590, OGLUM09G12860, OGLUM05G06990, OGLUM01G37010,
OGLUM02G05410, OGLUM03G22430, OGLUM02G05670, OGLUM01G38490, OGLUM03G14900, OGLUM09G01160, OGLUM03G24210, OGLUM03G15200, OGLUM06G18770, OGLUM10G02300, OGLUM02G39640, OGLUM06G05180, OGLUM10G13830, OGLUM01G29760, OGLUM06G10360, OGLUM11G07920, OGLUM11G12820, OGLUM01G04110, OGLUM07G05520, OGLUM01G02440, EPlOGLuG00000002466, OGLUM12G06460, OGLUM05G18180, OGLUM06G16710, OGLUM02G25040,
OGLUM01G15630, OGLUM08G15190, EPlOGLuG00000000503, OGLUM05G10700, OGLUM03G31540, OGLUM05G01390, OGLUM11G06350, OGLUM05G10510, OGLUM01G31260, OGLUM06G18220, OGLUM01G15930, OGLUM06G03690, OGLUM03G25260, OGLUM01G04790, OGLUM09G14470, OGLUM06G08840, OGLUM05G26210, OGLUM12G19300, OGLUM09G07940, OGLUM02G16930, OGLUM02G20300, OGLUM01G44910, OGLUM01G17930, OGLUM02G37730, OGLUM08G04870,
OGLUM07G08160, OGLUM01G16290, OGLUM11G04150, OGLUM01G16400, OGLUM12G02760, OGLUM02G34790, OGLUM02G05830, OGLUM07G01230, OGLUM03G28550, OGLUM03G40690, OGLUM01G11410, OGLUM02G30550, OGLUM08G19250, OGLUM03G38840, EPlOGLuG00000002253, OGLUM01G02190, OGLUM03G07290, OGLUM03G41750, OGLUM01G03400, OGLUM04G03020, OGLUM02G13060, OGLUM05G24750, OGLUM03G08230, OGLUM07G18200, OGLUM11G13550,
OGLUM12G20060, OGLUM12G21470, OGLUM06G18270, OGLUM10G09670, OGLUM10G16190, OGLUM03G16770, OGLUM06G27650, OGLUM11G14510, OGLUM05G23270, OGLUM03G03920, OGLUM05G00010, OGLUM01G02970, OGLUM11G19630, OGLUM06G21470, OGLUM01G24680, OGLUM06G16680, OGLUM01G09360, EPlOGLuG00000002555, OGLUM12G04300, OGLUM07G10880, EPlOGLuG00000003164, OGLUM04G03030, OGLUM01G01000, OGLUM05G21200, OGLUM06G05880,
OGLUM03G00900, OGLUM05G17180, OGLUM09G13730, OGLUM08G17990, OGLUM06G27760, OGLUM03G14510, OGLUM06G16480, OGLUM03G27920, OGLUM02G10520, OGLUM04G07020, OGLUM02G27420, OGLUM07G01900, OGLUM04G22920, OGLUM03G41740, OGLUM09G20910, OGLUM03G10870, OGLUM08G11090, EPlOGLuG00000001730, OGLUM09G07720, OGLUM05G03840, OGLUM01G33920, OGLUM07G17190, OGLUM04G04990, OGLUM01G11320, OGLUM08G01750,
OGLUM07G22550, OGLUM01G03630, OGLUM05G29030, OGLUM02G20620, OGLUM01G16640, OGLUM04G29770, OGLUM03G22020, OGLUM10G19400, OGLUM03G23550, OGLUM02G24230, OGLUM01G34880, EPlOGLuG00000000210, OGLUM04G18150, OGLUM03G28200, OGLUM02G26580, OGLUM04G27200, OGLUM03G12080, OGLUM02G04790, OGLUM01G08240, OGLUM08G21500, OGLUM01G08440, OGLUM09G16800, OGLUM02G00150, OGLUM01G50060, OGLUM07G24120,
OGLUM08G15150, OGLUM01G30020, OGLUM05G24410, OGLUM10G02330, OGLUM02G06200, OGLUM02G38650, OGLUM11G08030, OGLUM07G12760, OGLUM07G16410, OGLUM04G02910, OGLUM02G21220, OGLUM08G16360, OGLUM11G09360, OGLUM06G20490, OGLUM07G19670, OGLUM12G05190, OGLUM10G08470, OGLUM06G10930, OGLUM05G28990, OGLUM05G14940, OGLUM05G25970, OGLUM02G29590, OGLUM11G05040, OGLUM04G04070, OGLUM09G13390,
OGLUM03G29570, OGLUM12G02580, OGLUM04G08990, OGLUM07G17800, OGLUM10G07470, OGLUM05G03030, OGLUM03G11550, OGLUM03G26980, OGLUM01G21130, OGLUM05G14450, OGLUM03G26100, OGLUM05G09230, OGLUM05G10030, OGLUM03G00410, OGLUM03G20780, OGLUM09G19310, OGLUM06G07710, OGLUM05G00690, OGLUM05G29400, OGLUM06G11260, OGLUM11G05390, OGLUM03G18020, OGLUM05G06800, OGLUM04G14190, OGLUM10G06830,
OGLUM10G06710, OGLUM03G39900, OGLUM12G00710, OGLUM03G15640, OGLUM11G22820, OGLUM08G22440, OGLUM02G13310, OGLUM01G25660, OGLUM12G17800, OGLUM09G14860, OGLUM07G11890, EPlOGLuG00000000847, OGLUM01G17000, OGLUM12G05670, OGLUM05G26820, OGLUM12G18190, OGLUM06G27710, OGLUM01G15480, OGLUM01G12610, OGLUM03G35080, OGLUM02G30110, OGLUM11G12110, OGLUM11G07910, OGLUM11G17980, OGLUM03G25690,
OGLUM08G10750, OGLUM08G01950, OGLUM05G16480, OGLUM02G21300, OGLUM07G12530, OGLUM06G02390, OGLUM06G20340, OGLUM12G03610, OGLUM01G27330, OGLUM04G02090, OGLUM04G23920, OGLUM07G23940, OGLUM01G14210, OGLUM01G44020, OGLUM08G08060, OGLUM03G25330, OGLUM07G21130, OGLUM04G20630, OGLUM06G18280, OGLUM09G20220, OGLUM01G35940, OGLUM12G08140, OGLUM12G03360, OGLUM06G21170, OGLUM05G26250,
OGLUM11G06060, OGLUM06G26710, OGLUM08G12330, OGLUM10G13410, OGLUM01G13530, EPlOGLuG00000003232, OGLUM02G03340, EPlOGLuG00000000464, OGLUM02G37220, OGLUM08G05140, OGLUM07G14510, OGLUM03G26580, OGLUM09G13350, OGLUM11G11530, EPlOGLuG00000002366, OGLUM05G04700, OGLUM09G18650, EPlOGLuG00000002947, OGLUM04G03980, OGLUM10G10050, OGLUM11G18200, OGLUM03G23840, OGLUM03G25990, OGLUM01G44590, OGLUM05G28580,
OGLUM06G23150, OGLUM09G00360, OGLUM07G01500, OGLUM09G21160, OGLUM08G18360, OGLUM10G17010, OGLUM08G10490, OGLUM11G01540, OGLUM01G44430, OGLUM12G04320, OGLUM06G02190, OGLUM03G41590, OGLUM11G14300, OGLUM05G27160, OGLUM08G17170, OGLUM03G14350, OGLUM01G16420, OGLUM05G09380, OGLUM06G25070, OGLUM01G15830, OGLUM01G01870, OGLUM02G33610, OGLUM10G08860, OGLUM04G30050, OGLUM03G35590,
OGLUM04G22700, OGLUM01G43630, OGLUM01G37350, OGLUM06G13580, OGLUM06G27080, OGLUM02G33630, OGLUM12G21130, OGLUM11G19020, OGLUM10G09010, OGLUM02G15300, EPlOGLuG00000002195, OGLUM01G06260, OGLUM01G18330, OGLUM11G02980, OGLUM11G08570, OGLUM01G46500, OGLUM01G43130, OGLUM12G14910, OGLUM01G38530, OGLUM02G33520, OGLUM03G00120, OGLUM12G13980, OGLUM08G20560, OGLUM04G09390, OGLUM05G24230,
OGLUM05G15830, EPlOGLuG00000001161, OGLUM01G22390, OGLUM03G19740, OGLUM07G25220, OGLUM05G19230, OGLUM05G11490, OGLUM01G02350, OGLUM06G16020, OGLUM08G11440, OGLUM01G47020, OGLUM08G13890, OGLUM03G26570, OGLUM02G12540, OGLUM02G20150, OGLUM08G19580, OGLUM04G00380, OGLUM03G19900, OGLUM11G01780, OGLUM05G28610, OGLUM03G13600, OGLUM11G13770, EPlOGLuG00000002782, OGLUM07G08560, OGLUM04G12090,
OGLUM02G38550, OGLUM03G29340, OGLUM01G13890, OGLUM03G31450, OGLUM01G10060, OGLUM06G14570, OGLUM05G16530, OGLUM09G18030, OGLUM01G47870, OGLUM09G11480, OGLUM06G18350, OGLUM08G08790, OGLUM05G02600, OGLUM02G20840, OGLUM10G05270, OGLUM03G00700, OGLUM12G03850, OGLUM01G35680, OGLUM09G08730, OGLUM08G05340, OGLUM09G19090, OGLUM04G16850, OGLUM05G04510, OGLUM02G30710, OGLUM06G13590,
OGLUM02G25870, OGLUM03G39690, OGLUM02G10440, OGLUM03G41450, OGLUM10G06390, OGLUM01G45390, OGLUM06G12490, OGLUM08G12940, OGLUM02G23240, OGLUM11G10320, OGLUM08G25430, OGLUM06G13150, OGLUM09G02240, OGLUM04G30920, OGLUM09G03370, OGLUM08G17740, OGLUM11G00050, OGLUM09G19520, OGLUM03G22450, OGLUM09G04370, OGLUM12G19280, OGLUM01G13870, OGLUM05G10780, OGLUM08G14270, OGLUM07G08870,
OGLUM07G26300, OGLUM01G23640, OGLUM04G11740, OGLUM11G10900, OGLUM01G02680, OGLUM09G09600, OGLUM02G03550, OGLUM09G17950, EPlOGLuG00000001563, OGLUM09G17510, OGLUM10G09190, OGLUM02G39440, OGLUM07G14910, OGLUM11G01130, OGLUM04G13500, OGLUM06G23290, OGLUM09G09530, OGLUM10G13170, OGLUM05G20760, OGLUM03G08940, OGLUM01G26700, OGLUM12G21860, OGLUM09G12900, OGLUM02G23110, OGLUM08G00990,
OGLUM12G19490, OGLUM09G03770, OGLUM10G04860, OGLUM05G12290, OGLUM03G37220, OGLUM01G37640, OGLUM05G16640, OGLUM11G19860, OGLUM10G04400, OGLUM04G14580, OGLUM07G20410, OGLUM02G34930, OGLUM04G25040, OGLUM05G20490, OGLUM02G38000, OGLUM02G16880, OGLUM11G13500, OGLUM08G07790, OGLUM10G02780, OGLUM08G24630, OGLUM03G12820, OGLUM01G21920, OGLUM11G08240, OGLUM02G37600, OGLUM01G12440,
OGLUM10G18470, OGLUM04G08240, OGLUM02G01440, OGLUM11G13630, OGLUM04G14600, OGLUM11G09520, OGLUM06G23680, OGLUM03G35860, OGLUM12G07150, OGLUM04G18970, OGLUM08G10280, OGLUM08G07800, OGLUM03G34430, OGLUM07G04450, OGLUM06G04830, OGLUM01G44620, OGLUM09G15870, OGLUM09G20620, OGLUM04G13440, OGLUM11G03700, EPlOGLuG00000002001, OGLUM11G03450, OGLUM09G00270, OGLUM03G32460, OGLUM07G04760,
EPlOGLuG00000000408, OGLUM06G10830, OGLUM01G37710, OGLUM04G12690, OGLUM05G27430, OGLUM04G05480, OGLUM03G02850, OGLUM08G09910, OGLUM09G01300, OGLUM01G26510, OGLUM06G04680, OGLUM04G07080, OGLUM09G03320, OGLUM01G23920, OGLUM08G12880, OGLUM04G05270, OGLUM06G20380, OGLUM04G13410, OGLUM06G11840, OGLUM01G41380, OGLUM05G23420, OGLUM08G08810, EPlOGLuG00000000016, OGLUM12G19710, OGLUM08G22900,
OGLUM02G36750, OGLUM03G16530, OGLUM05G25830, OGLUM02G19170, OGLUM02G36740, OGLUM10G12810, OGLUM05G14030, EPlOGLuG00000000994, OGLUM05G27290, OGLUM03G06270, OGLUM02G07190, OGLUM01G03920, OGLUM06G18560, OGLUM01G15250, OGLUM01G38680, OGLUM01G29820, OGLUM10G15290, OGLUM06G05590, OGLUM10G10960, OGLUM02G14740, OGLUM01G22820, OGLUM12G22070, OGLUM06G02210, OGLUM05G10240, OGLUM01G49130,
OGLUM07G18730, OGLUM04G25190, OGLUM12G09000, OGLUM05G09140, OGLUM07G26550, OGLUM08G08050, OGLUM03G05440, OGLUM01G19110, OGLUM12G16070, OGLUM11G04490, OGLUM10G19340, OGLUM04G09550, OGLUM08G21820, OGLUM01G37650, OGLUM05G09360, OGLUM01G23870, OGLUM05G23570, OGLUM07G17680, OGLUM05G14330, OGLUM12G05230, OGLUM06G23080, OGLUM06G27620, EPlOGLuG00000003457, OGLUM05G24540, EPlOGLuG00000000950,
EPlOGLuG00000003566, OGLUM02G14280, OGLUM11G14970, OGLUM05G21320, OGLUM11G13900, OGLUM03G00190, OGLUM02G37310, OGLUM02G16990, OGLUM11G11660, OGLUM05G22790, EPlOGLuG00000003313, OGLUM03G39030, OGLUM11G15750, OGLUM04G27960, OGLUM12G05710, OGLUM03G10440, OGLUM11G17550, OGLUM09G07810, EPlOGLuG00000000206, OGLUM11G22140, OGLUM04G06370, OGLUM11G21080, EPlOGLuG00000001434, OGLUM02G11060, OGLUM06G00200,
OGLUM04G13340, OGLUM12G19600, OGLUM05G24530, OGLUM03G36260, OGLUM01G42610, OGLUM08G06690, OGLUM05G09320, OGLUM06G08490, OGLUM02G39310, OGLUM10G04700, OGLUM07G07010, OGLUM08G09850, OGLUM01G45080, OGLUM06G19650, OGLUM09G09460, OGLUM08G08800, OGLUM11G06660, OGLUM01G00680, OGLUM02G21800, OGLUM08G11320, OGLUM01G36660, OGLUM02G09260, OGLUM10G18730, OGLUM11G18340, OGLUM07G01600,
OGLUM03G00070, OGLUM01G20200, OGLUM01G14380, OGLUM06G11610, OGLUM01G42600, OGLUM07G10630, OGLUM04G20880, OGLUM02G31990, OGLUM08G20380, OGLUM12G19940, OGLUM03G31830, OGLUM01G13120, OGLUM08G07680, OGLUM06G25500, OGLUM09G00640, OGLUM04G05040, OGLUM05G05720, OGLUM07G13640, OGLUM04G29850, OGLUM12G09210, OGLUM03G24600, OGLUM12G18320, OGLUM05G19550, OGLUM10G10310, OGLUM03G17030,
OGLUM04G14380, OGLUM02G16230, OGLUM12G03780, OGLUM04G05840, OGLUM03G34800, OGLUM12G02240, OGLUM06G05240, OGLUM02G23850, OGLUM08G10040, OGLUM12G00450, OGLUM01G04970, OGLUM08G14520, OGLUM05G03480, OGLUM05G04950, OGLUM06G06210, EPlOGLuG00000001237, OGLUM08G12250, OGLUM01G43530, OGLUM03G26950, OGLUM03G31420, OGLUM02G01690, OGLUM07G19090, OGLUM09G06240, OGLUM10G18250, OGLUM01G27090,
OGLUM10G08850, OGLUM08G16850, OGLUM02G18120, OGLUM10G13080, OGLUM05G15140, OGLUM01G48460, OGLUM06G17180, OGLUM11G17090, OGLUM06G21900, OGLUM07G13200, OGLUM09G02000, OGLUM08G23180, OGLUM07G10830, OGLUM04G04220, OGLUM06G04400, OGLUM08G13860, OGLUM10G19800, OGLUM12G07780, OGLUM01G01440, OGLUM04G05200, OGLUM03G33080, OGLUM12G19840, OGLUM02G01620, OGLUM09G13340, OGLUM10G12820,
OGLUM04G19890, OGLUM06G27490, OGLUM08G01190, OGLUM12G04110, OGLUM02G35430, OGLUM02G32330, OGLUM11G00830, OGLUM03G14000, OGLUM12G21980, OGLUM08G23160, OGLUM03G38350, OGLUM01G19220, OGLUM09G07240, OGLUM02G19470, OGLUM02G32320, OGLUM02G32350, OGLUM01G31930, OGLUM01G07610, OGLUM03G20900, OGLUM04G28070, OGLUM09G19420, OGLUM08G19000, OGLUM09G17080, OGLUM10G12870, OGLUM10G12480,
OGLUM04G29480, OGLUM08G16330, OGLUM05G20000, OGLUM04G30150, OGLUM04G30040, OGLUM07G14940, OGLUM01G46520, OGLUM05G14690, OGLUM06G04800, OGLUM07G00220, OGLUM01G12830, OGLUM07G07140, OGLUM02G27870, OGLUM09G04270, EPlOGLuG00000002319, OGLUM07G26820, OGLUM03G20790, OGLUM03G21810, OGLUM06G21680, OGLUM02G04250, OGLUM05G00710, OGLUM01G13300, OGLUM12G02220, OGLUM12G16370, OGLUM02G06660,
OGLUM02G11510, OGLUM06G22940, OGLUM05G25460, OGLUM02G31470, OGLUM08G03280, OGLUM05G28980, OGLUM05G11390, OGLUM06G00300, EPlOGLuG00000001072, OGLUM01G31350, OGLUM04G11140, OGLUM06G23730, OGLUM07G18670, OGLUM02G27070, OGLUM03G08690, OGLUM01G43210, OGLUM11G15630, OGLUM07G08090, OGLUM04G15480, OGLUM05G25650, OGLUM11G04070, OGLUM08G24550, OGLUM03G35070, OGLUM01G07830, OGLUM02G36230,
OGLUM05G21240, OGLUM03G21090, OGLUM11G14120, OGLUM05G09350, OGLUM11G22560, OGLUM02G10550, OGLUM01G26760, OGLUM02G06100, OGLUM08G12530, OGLUM06G01430, OGLUM10G01650, OGLUM01G00170, OGLUM06G15000, OGLUM04G30350, OGLUM03G27040, OGLUM08G11550, OGLUM11G22150, EPlOGLuG00000003514, OGLUM01G12050, OGLUM04G09120, OGLUM08G20530, OGLUM03G41160, OGLUM03G26040, OGLUM05G08490, OGLUM09G07340,
OGLUM02G05730, OGLUM11G09890, OGLUM02G05500, OGLUM01G06430, OGLUM06G12310, OGLUM02G26300, OGLUM03G28040, OGLUM02G14030, OGLUM01G08220, OGLUM04G27490, OGLUM08G00050, OGLUM03G08000, OGLUM10G07300, OGLUM05G07960, OGLUM11G20820, OGLUM05G05460, OGLUM07G10580, OGLUM07G12190, OGLUM03G15470, EPlOGLuG00000003011, EPlOGLuG00000001853, OGLUM01G05090, OGLUM06G25380, OGLUM03G00510, OGLUM09G17870,
OGLUM07G23040, OGLUM08G10240, OGLUM07G04520, OGLUM09G00660, OGLUM07G24780, OGLUM01G28260, OGLUM11G23060, OGLUM02G31950, OGLUM10G19430, OGLUM11G11440, OGLUM12G21380, OGLUM03G04020, OGLUM04G07480, OGLUM08G19290, OGLUM03G22550, OGLUM09G04910, OGLUM11G13810, OGLUM04G15870, OGLUM05G05960, OGLUM03G28630, OGLUM02G04290, OGLUM04G05870, OGLUM01G01640, OGLUM11G01950, OGLUM06G08240,
OGLUM02G38760, OGLUM08G17480, OGLUM10G19090, OGLUM01G04040, OGLUM05G20520, OGLUM05G21160, OGLUM02G17490, OGLUM05G20830, OGLUM03G32370, EPlOGLuG00000000451, OGLUM08G23850, OGLUM10G01360, OGLUM09G12670, OGLUM02G10230, OGLUM02G33700, OGLUM04G28280, OGLUM06G00490, OGLUM05G25840, OGLUM02G14580, OGLUM01G19800, OGLUM07G25700, OGLUM02G25680, OGLUM11G04110, OGLUM02G37640, EPlOGLuG00000000286,
OGLUM12G19270, OGLUM03G08420, OGLUM12G20000, OGLUM02G22690, OGLUM07G23350, OGLUM07G00100, OGLUM08G10080, OGLUM02G13080, OGLUM08G21170, OGLUM03G23780, OGLUM01G08950, OGLUM01G20090, OGLUM06G24630, OGLUM02G25310, OGLUM06G16150, OGLUM02G39050, OGLUM01G35620, OGLUM02G03220, OGLUM11G20210, OGLUM05G08240, OGLUM09G16930, OGLUM03G18010, OGLUM04G25300, OGLUM06G04620, OGLUM12G19450,
OGLUM12G12430, OGLUM07G02500, OGLUM08G13480, OGLUM07G04120, OGLUM06G19420, OGLUM09G01640, OGLUM03G37430, OGLUM12G01550, OGLUM12G03350, OGLUM10G03930, OGLUM08G18110, OGLUM03G33440, OGLUM09G04140, OGLUM06G24890, OGLUM06G16030, OGLUM10G13620, OGLUM08G01410, OGLUM06G17150, OGLUM02G03860, OGLUM03G31820, OGLUM08G02080, OGLUM08G24920, OGLUM09G05620, OGLUM06G06950, OGLUM01G24260,
OGLUM07G10620, OGLUM05G27680, OGLUM04G06390, OGLUM01G09230, OGLUM06G00940, OGLUM01G02980, OGLUM12G10060, OGLUM12G03050, OGLUM02G33080, OGLUM08G04500, OGLUM07G23470, OGLUM01G16660, OGLUM01G30130, OGLUM11G00190, OGLUM04G14730, OGLUM06G07590, OGLUM11G14700, OGLUM07G05710, OGLUM08G03310, OGLUM06G23070, OGLUM11G10730, OGLUM05G00200, OGLUM07G03130, OGLUM10G14830, OGLUM05G27930,
OGLUM12G03790, OGLUM08G15580, OGLUM06G09920, OGLUM03G30590, OGLUM11G03510, OGLUM08G17610, OGLUM08G06560, OGLUM01G00900, OGLUM11G10290, OGLUM01G42800, OGLUM03G05480, OGLUM02G31080, OGLUM12G01910, OGLUM10G10040, OGLUM01G25010, OGLUM03G34160, OGLUM03G08460, OGLUM05G04630, OGLUM09G17020, OGLUM01G18350, OGLUM05G26340, OGLUM06G22920, OGLUM07G20850, OGLUM04G22650, EPlOGLuG00000000597,
OGLUM12G09100, OGLUM08G24870, OGLUM04G12630, OGLUM12G19850, OGLUM09G10600, OGLUM01G15940, OGLUM05G27500, OGLUM07G21900, OGLUM05G16990, OGLUM11G22830, OGLUM03G10560, OGLUM01G11970, EPlOGLuG00000000906, OGLUM06G20180, OGLUM12G15360, OGLUM11G13050, OGLUM05G24240, OGLUM09G16560, OGLUM03G20650, OGLUM09G20720, OGLUM01G27030, OGLUM06G18820, OGLUM02G30700, OGLUM06G22650, OGLUM12G20530,
OGLUM08G20740, OGLUM08G12380, OGLUM03G40650, OGLUM03G39040, OGLUM04G25530, OGLUM03G02740, EPlOGLuG00000003074, OGLUM04G01440, OGLUM04G22710, OGLUM04G29410, OGLUM09G09510, OGLUM11G12320, OGLUM03G26170, OGLUM02G22700, OGLUM06G27400, OGLUM01G38030, OGLUM04G25280, OGLUM06G14150, OGLUM04G28150, OGLUM09G04450, OGLUM09G11760, OGLUM05G10480, OGLUM02G21720, OGLUM01G24850, OGLUM02G10390,
OGLUM03G03110, OGLUM07G20880, OGLUM06G06330, EPlOGLuG00000003121, OGLUM05G03770, OGLUM02G09220, OGLUM07G02930, OGLUM03G22810, OGLUM12G12440, OGLUM03G12250, OGLUM02G25220, OGLUM07G20240, OGLUM03G30990, OGLUM03G24390, OGLUM05G02080, OGLUM10G11230, OGLUM07G18650, OGLUM10G09090, EPlOGLuG00000001734, OGLUM05G18950, OGLUM10G11300, OGLUM01G45640, OGLUM03G16440, OGLUM07G08470, OGLUM08G07280,
OGLUM12G20900, OGLUM05G02890, OGLUM03G12550, OGLUM01G33740, OGLUM09G15490, OGLUM05G26550, OGLUM02G32100, OGLUM10G03470, OGLUM02G20900, OGLUM03G14690, OGLUM05G03290, OGLUM01G48530, OGLUM06G08560, OGLUM08G11880, EPlOGLuG00000000051, OGLUM03G22090, OGLUM02G11050, OGLUM12G18850, OGLUM12G01830, OGLUM04G30650, EPlOGLuG00000001830, OGLUM07G09210, OGLUM01G46320, OGLUM03G19440, OGLUM03G30480,
OGLUM01G26270, OGLUM06G06930, OGLUM06G24560, OGLUM02G00910, OGLUM01G18200, OGLUM06G09230, OGLUM11G00330, OGLUM03G14840, OGLUM11G07440, OGLUM11G09180, OGLUM09G12190, OGLUM09G16170, OGLUM02G02740, OGLUM05G13870, OGLUM01G45410, EPlOGLuG00000000710, OGLUM04G12500, OGLUM10G19600, OGLUM06G10230, OGLUM03G37790, OGLUM04G19490, OGLUM08G12720, OGLUM01G35010, OGLUM04G21670, OGLUM07G23680,
OGLUM12G19360, OGLUM06G20270, OGLUM03G15310, OGLUM05G19840, OGLUM01G00010, OGLUM02G31110, OGLUM05G20080, OGLUM05G13730, OGLUM02G26400, OGLUM12G10160, EPlOGLuG00000003353, OGLUM07G25890, OGLUM06G13420, OGLUM12G19660, OGLUM09G03480, OGLUM08G25220, OGLUM05G08810, OGLUM10G01610, OGLUM08G08680, OGLUM08G07610, OGLUM11G16090, OGLUM11G20380, OGLUM10G04370, OGLUM05G04940, OGLUM07G04890,
OGLUM11G19560, OGLUM07G17810, OGLUM08G05520, OGLUM09G07820, OGLUM04G13180, OGLUM07G01690, OGLUM01G38910, OGLUM01G24570, OGLUM05G26090, OGLUM06G22110, OGLUM01G10010, OGLUM01G13660, OGLUM12G04770, OGLUM10G19980, OGLUM04G19870, OGLUM05G19800, OGLUM06G02500, OGLUM04G05010, OGLUM08G18410, OGLUM08G23290, OGLUM12G20320, OGLUM12G12610, OGLUM08G19030, EPlOGLuG00000003323, OGLUM01G06680,
OGLUM03G14470, OGLUM01G25020, OGLUM01G08080, EPlOGLuG00000000736, OGLUM04G02260, OGLUM09G17610, OGLUM02G22040, OGLUM11G11640, OGLUM10G02200, OGLUM09G15820, OGLUM07G17780, OGLUM06G21330, OGLUM05G29050, OGLUM04G10760, OGLUM05G25040, OGLUM10G13970, OGLUM06G06970, OGLUM05G06090, OGLUM08G03720, OGLUM07G26630, OGLUM09G13690, OGLUM03G33760, OGLUM01G22540, OGLUM03G31610, OGLUM10G00130,
OGLUM04G07570, OGLUM07G24530, OGLUM01G04680, OGLUM02G21310, OGLUM02G23260, OGLUM03G41600, OGLUM03G31920, OGLUM07G02990, OGLUM02G36580, EPlOGLuG00000000111, OGLUM11G22530, OGLUM01G39610, OGLUM10G03760, OGLUM03G07100, OGLUM12G18770, OGLUM09G17890, OGLUM08G21710, OGLUM01G21880, OGLUM07G27140, OGLUM10G13800, EPlOGLuG00000001983, OGLUM09G17920, OGLUM04G05780, OGLUM03G07580, OGLUM05G28490

Regulon: OGLUM10G00630 targets
